Organism: Deinococcus humi. Proteins placed by automatic annotation (unreviewed entries).

Sub-pathway: L-homoserine from L-aspartate
Step 1 of 3: aspartate kinase (EC 2.7.2.4). Genes: HNQ08_001685 (A0A7W8JTD2)
  L-aspartate + ATP = 4-phospho-L-aspartate + ADP [RHEA:23776]
Step 2 of 3: aspartate-semialdehyde dehydrogenase (EC 1.2.1.11). Genes: asd (HNQ08_004715, A0A7W8NFM5)
  L-aspartate 4-semialdehyde + phosphate + NADP(+) = 4-phospho-L-aspartate + NADPH + H(+) [RHEA:24284]

Sub-pathway: L-methionine from L-homocysteine (MetH route)
Step 1 of 1: methionine synthase (EC 2.1.1.13). Genes: HNQ08_001325 (A0A7W8JS63)
  (6S)-5-methyl-5,6,7,8-tetrahydrofolate + L-homocysteine = (6S)-5,6,7,8-tetrahydrofolate + L-methionine [RHEA:11172]

Sub-pathway: O-acetyl-L-homoserine from L-homoserine
Step 1 of 1: homoserine O-acetyltransferase (EC 2.3.1.31). Genes: metXA (HNQ08_004599, A0A7W8K0S0)
  L-homoserine + acetyl-CoA = O-acetyl-L-homoserine + CoA [RHEA:13701]

Not placed at a step:
Other members. Genes: HNQ08_004003 (A0A7W8NGL0)

Pathway: L-methionine biosynthesis via de novo pathway (amino-acid biosynthesis) in Deinococcus humi.
